phosphatidylcholine biosynthesis III

Organism: Cicer arietinum ICC4958
Source: Carietinum_icc4958Cyc enzyme list, placed on PMN pathways by enzyme name (computationally predicted pathway/genome database)

Identifier: PWY4FS-3
Pathway class: Phosphatidylcholine Biosynthesis
Evidence in the reference record: experimental
References: PMID 16666464, 16666397, 7998981

Summary (from the reference record of this pathway):
Phosphatidylcholine is one of the major constituents of membrane phospholipids (see superpathway of phospholipid biosynthesis II (plants)). The phosphatidylcholine biosynthetic pathways vary among different organisms. There are at least four alternative routes have been reported in plants. Two additional routes were reported in animals[PMID 438165] and bacteria[PMID 10858449]. 1) The Kennedy pathway (phosphatidylcholine biosynthesis I) depends on choline kinase and on the availability of choline. 2) The second pathway (phosphatidylcholine biosynthesis II) depends on three consecutive N-methylation steps that are carried out on phospho-bases, phosphoethanolamine, phospho-N-methylethanolamine, and phospho-N-dimethylethanolamine. 3) The third pathway (depicted here) depends on an initial N-methylation with phospho-base phosphoethanolamine, and followed by two downstream N-methylations on phosphatidyl-bases, phosphatidyl-N-methylethanolamine and phosphatidyl-N-dimethylethanolamine. In plants, phosphatidyl-N-methylethanolamine is believed to be derived from CDP-methylethanolamine, whereas in animals, it is a direct methylation product from phosphatidylethanolamine[PMID 438165]. 4) The forth pathway (phosphatidylcholine biosynthesis IV) depends on two N-methylations with phospho-base phosphoethanolamine and phospho-N-methylethanolamine, followed by a downstream N-methylation on phosphatidyl-base phosphatidyl-N-dimethylethanolamine. Radio tracer experiments with crude cell extracts suggested such a pathway in soybean and carrot [PMID 16666464].

Reaction steps:
1. S-adenosyl-L-methionine + O-phosphoethanolamine => H+ + S-adenosyl-L-homocysteine + N-methylethanolamine phosphate (EC 2.1.1.103; 2.1.1.103-RXN)
   enzyme: phosphoethanolamine N-methyltransferase, encoded by Ca_13627, Ca_06700, Ca_15314, Ca_15406, Ca_08630, Ca_08975, Ca_03624, Ca_11130, Ca_22895
2. H+ + N-methylethanolamine phosphate + CTP => CDP-N-methylethanolamine + diphosphate (EC 2.7.7.57; 2.7.7.57-RXN)
   no enzyme is linked to this step in the database
3. CDP-N-methylethanolamine + a 1,2-diacyl-sn-glycerol => a phosphatidyl-N-methylethanolamine + CMP + H+ (EC 2.7.8; RXN4FS-1)
   no enzyme is linked to this step in the database
4. S-adenosyl-L-methionine + a phosphatidyl-N-methylethanolamine => a phosphatidyl-N-dimethylethanolamine + H+ + S-adenosyl-L-homocysteine (EC 2.1.1.71; 2.1.1.71-RXN)
   enzyme: phosphatidyl-N-methylethanolamine N-methyltransferase, encoded by Ca_03851, Ca_17470
5. S-adenosyl-L-methionine + a phosphatidyl-N-dimethylethanolamine => a phosphatidylcholine + S-adenosyl-L-homocysteine + H+ (EC 2.1.1.71; RXN4FS-2)
   no enzyme is linked to this step in the database

Genes (11): Ca_13627, Ca_06700, Ca_15314, Ca_15406, Ca_08630, Ca_08975, Ca_03624, Ca_11130, Ca_22895, Ca_03851, Ca_17470
